A KEGG organism pathway
Organism: Aromatoleum bremense (Prokaryotes > Bacteria > Betaproteobacteria > Aromatoleum)
Projected from a reference pathway through KEGG orthologs, so not all of it need apply to this organism.

[Genes]
  rpoB (pbN1_23300): DNA-directed RNA polymerase, beta subunit [K03043; EC 2.7.7.6]
  rpoC (pbN1_23310): DNA-directed RNA polymerase, beta' subunit [K03046; EC 2.7.7.6]
  rpoA (pbN1_23620): DNA-directed RNA polymerase subunit alpha [K03040; EC 2.7.7.6]
  rpoZ (pbN1_21160): DNA-directed RNA polymerase, omega subunit [K03060; EC 2.7.7.6]

The pathway described above: RNA polymerase - Aromatoleum bremense
KEGG pathway abre03020
Class: Genetic Information Processing > Transcription
